FoF1-type ATP synthase in Dehalococcoides mccartyi 195

Genome GCF_000011905.1 (Chloroflexota); 8 of 12 orthologous groups present.

- AtpA, FoF1-type ATP synthase, alpha subunit (COG0056; EC 7.1.2.2): DET_RS02990 (WP_010936338.1, 503 aa)
- AtpD, FoF1-type ATP synthase, beta subunit (COG0055; EC 7.1.2.2): DET_RS03000 (WP_010936340.1, 464 aa)
- AtpG, FoF1-type ATP synthase, gamma subunit (COG0224; EC 7.1.2.2): DET_RS02995 (WP_010936339.1, 285 aa)
- AtpH, FoF1-type ATP synthase, delta subunit (COG0712; EC 7.1.2.2): DET_RS02985 (WP_010936337.1, 180 aa)
- AtpC, FoF1-type ATP synthase, epsilon subunit (COG0355; EC 7.1.2.2): DET_RS03005 (WP_010936341.1, 140 aa)
- AtpB, FoF1-type ATP synthase, membrane subunit a (COG0356; EC 7.1.2.2): DET_RS02970 (WP_010936334.1, 314 aa)
- AtpF, FoF1-type ATP synthase, membrane subunit b or b' (COG0711; EC 7.1.2.2): DET_RS02980 (WP_010936336.1, 169 aa)
- AtpE, FoF1-type ATP synthase, membrane subunit c/Archaeal/vacuolar-type H+-ATPase, subunit K (COG0636; EC 7.1.2.2): DET_RS02975 (WP_010936335.1, 76 aa)
Not found in this genome: AtpI (COG3312), AtpZ (COG5336), Atp1 (COG5756), AtpR (COG5757)
